MapMan bin: Phytohormone action > abscisic acid > perception and signalling > receptor activities > regulatory phosphatase positive regulator (EAR1)
Species: Schrenkiella parvula
Database: MapMan bin assignment (PLAZA 5.0)
Identifier: 11.1.2.1.3
Parent bin: Phytohormone action > abscisic acid > perception and signalling > receptor activities

Genes assigned to this bin (1):
- Sp6g23100
